Brucella melitensis M5-90

Carbohydrate-active enzymes of this genome, by CAZy family (locus or protein name [GenBank protein]).
Taxonomy ID: 703352
Lineage: cellular organisms; Bacteria; Pseudomonadati; Pseudomonadota; Alphaproteobacteria; Hyphomicrobiales; Brucellaceae; Brucella/Ochrobactrum group; Brucella; Brucella melitensis group; Brucella melitensis; Brucella melitensis M28
Glycoside Hydrolases (GH) in 23 proteins; GlycosylTransferases (GT) in 37 proteins; Carbohydrate Esterases (CE) in 3 proteins; Carbohydrate-Binding Modules (CBM) in 1 proteins

GH3 (1): BM590_A0886 [ADZ86830.1]
GH23 (4): BM590_A1444 [ADZ87388.1]; BM590_A0066 [ADZ86010.1]; BM590_A1509 [ADZ87453.1]; BM590_A0660 [ADZ86604.1]
GH25 (3): BM590_A1448 [ADZ87392.1]; BM590_B0460 (fragment) [ADZ88577.1]; BM590_B0461 (fragment) [ADZ88578.1]
GH26 (1): BM590_B0517 [ADZ88634.1]
GH73 (1): BM590_A0262 [ADZ86206.1]
GH102 (1): BM590_A2060 [ADZ88004.1]
GH103 (4): BM590_A0031 [ADZ85975.1]; BM590_B0071 [ADZ88188.1]; BM590_A1818 [ADZ87762.1]; BM590_A1449 [ADZ87393.1]
GH108 (2): BM590_A0988 [ADZ86932.1]; BM590_A0863 [ADZ86807.1]
GH140 (1): BM590_B0408 [ADZ88525.1]
GHnc (3): BM590_B1116 [ADZ89233.1]; BM590_A1205 [ADZ87149.1]; BM590_B0070 (fragment) [ADZ88187.1]
GT2 (9): BM590_B0399 [ADZ88516.1]; BM590_B0134 [ADZ88251.1]; BM590_A0324 [ADZ86268.1]; BM590_B0106 [ADZ88223.1]; BM590_A0946 (fragment) [ADZ86890.1]; BM590_B0402 (fragment) [ADZ88519.1]; BM590_B0403 (fragment) [ADZ88520.1]; BM590_B0513 (fragment) [ADZ88630.1]; BM590_B0514 (fragment) [ADZ88631.1]
GT4 (9): BM590_A0987 [ADZ86931.1]; BM590_B0393 [ADZ88510.1]; BM590_A0543 [ADZ86487.1]; BM590_B0392 [ADZ88509.1]; BM590_A0552 [ADZ86496.1]; BM590_B0394 [ADZ88511.1]; BM590_A1499 [ADZ87443.1]; BM590_B0405 (fragment) [ADZ88522.1]; BM590_B0406 (fragment) [ADZ88523.1]
GT19 (1): BM590_A1149 [ADZ87093.1]
GT25 (2): BM590_A0349 [ADZ86293.1]; BM590_A1594 [ADZ87538.1]
GT25+GT121 (1): BM590_A0633 [ADZ86577.1]
GT26 (1): BM590_B0103 [ADZ88220.1]
GT28 (1): BM590_A1432 [ADZ87376.1]
GT30 (1): BM590_B0209 [ADZ88326.1]
GT32 (1): BM590_A1111 [ADZ87055.1]
GT51 (4): BM590_A0599 [ADZ86543.1]; BM590_A0923 [ADZ86867.1]; BM590_A0119 [ADZ86063.1]; BM590_A1769 [ADZ87713.1]
GT83 (2): BM590_B0136 (fragment) [ADZ88253.1]; BM590_B0137 (fragment) [ADZ88254.1]
GT84+GH189+GH94 (1): BM590_A0113 [ADZ86057.1]
GT119 (1): BM590_A1433 [ADZ87377.1]
GTnc (2): BM590_A0986 [ADZ86930.1]; BM590_A0413 (fragment) [ADZ86357.1]
CE4 (1): BM590_A0374 [ADZ86318.1]
CE9 (1): BM590_B0875 (NagA) [ADZ88992.1]
CE11 (1): BM590_A1424 [ADZ87368.1]
CBM50 (1): BM590_A0461 [ADZ86405.1]